# Amino acid metabolism > degradation > branched-chain amino acid

Organism: Citrus clementina
Source: MapMan bin assignment (PLAZA 5.0)

Amino acid metabolism > degradation > branched-chain amino acid > branched-chain aminotransferase (BCAT) (7):
LOC18034050, LOC18034431, LOC18034587, LOC18035105, LOC18036604, LOC18040648, LOC18041601

Amino acid metabolism > degradation > branched-chain amino acid > branched-chain alpha-keto acid dehydrogenase complex (5):
LOC18050489, LOC18032866, LOC18041621, LOC18041156, LOC18031585

Amino acid metabolism > degradation > branched-chain amino acid > isovaleryl-CoA-dehydrogenase (IVDH) (1):
LOC18035254

Amino acid metabolism > degradation > branched-chain amino acid > 3-hydroxyisobutyryl-CoA hydrolase (CHY) (5):
- LOC18046577 (3-hydroxyisobutyryl-CoA hydrolase-like protein 1, mitochondrial)
- LOC18046917 (3-hydroxyisobutyryl-CoA hydrolase 1)
- LOC18048407 (3-hydroxyisobutyryl-CoA hydrolase-like protein 1, mitochondrial)
- LOC18048408 (3-hydroxyisobutyryl-CoA hydrolase-like protein 1, mitochondrial)
- LOC18054282 (3-hydroxyisobutyryl-CoA hydrolase-like protein 2, mitochondrial)

Amino acid metabolism > degradation > branched-chain amino acid > leucine (5):
LOC18033228, LOC18034112, LOC18039868, LOC18047104, LOC18047899

Amino acid metabolism > degradation > branched-chain amino acid > valine (4):
- LOC18036581 (methylmalonate-semialdehyde dehydrogenase [acylating], mitochondrial)
- LOC18034172 (methylmalonate-semialdehyde dehydrogenase [acylating], mitochondrial)
- LOC18035305 (methylmalonate-semialdehyde dehydrogenase [acylating], mitochondrial)
- LOC18051766 (probable 3-hydroxyisobutyrate dehydrogenase, mitochondrial)

Amino acid metabolism > degradation > branched-chain amino acid > isoleucine (1):
- LOC18051766 (probable 3-hydroxyisobutyrate dehydrogenase, mitochondrial)

Amino acid metabolism > degradation > branched-chain amino acid > acyl-CoA dehydrogenase oxidation (3):
- LOC18033145 (electron transfer flavoprotein subunit beta, mitochondrial)
- LOC18045848 (electron transfer flavoprotein-ubiquinone oxidoreductase, mitochondrial)
- LOC18054286 (electron transfer flavoprotein subunit alpha, mitochondrial)

Identifier: 4.2.7
Parent bin: Amino acid metabolism > degradation
Child terms with annotated genes: Amino acid metabolism > degradation > branched-chain amino acid > branched-chain aminotransferase (BCAT) (7); Amino acid metabolism > degradation > branched-chain amino acid > branched-chain alpha-keto acid dehydrogenase complex (5); Amino acid metabolism > degradation > branched-chain amino acid > isovaleryl-CoA-dehydrogenase (IVDH) (1); Amino acid metabolism > degradation > branched-chain amino acid > 3-hydroxyisobutyryl-CoA hydrolase (CHY) (5); Amino acid metabolism > degradation > branched-chain amino acid > leucine (5); Amino acid metabolism > degradation > branched-chain amino acid > valine (4); Amino acid metabolism > degradation > branched-chain amino acid > isoleucine (1); Amino acid metabolism > degradation > branched-chain amino acid > acyl-CoA dehydrogenase oxidation (3)
